Organism: Pseudomonas berkeleyensis. Proteins placed by automatic annotation (unreviewed entries).

Sub-pathway: 7,8-dihydroneopterin triphosphate from GTP
Step 1 of 1: GTP cyclohydrolase I (EC 3.5.4.16). Genes: folE (HS968_15685, A0A7G5DIA4), folE (HS968_18835, A0A7G5DJZ6), folE2 (HS968_25675, A0A7G5DNN4)
  GTP + H2O = 7,8-dihydroneopterin 3'-triphosphate + formate + H(+) [RHEA:17473]

Pathway: 7,8-dihydroneopterin triphosphate biosynthesis (cofactor biosynthesis) in Pseudomonas berkeleyensis.
